Tryptophan metabolism - Halapricum salinum
KEGG pathway hsn00380
Organism: Halapricum salinum (Prokaryotes > Archaea > Methanobacteriota > Halapricum)
Genes are placed on KEGG's reference pathway by orthology. The organism may not use every step.
Class: Metabolism > Amino acid metabolism

Reactions
  3-Hydroxyanthranilate => Cinnavalininate. 2 3-Hydroxyanthranilate + 4 Oxygen <=> Cinnavalininate + 2 Superoxide + 2 Hydrogen peroxide + 2 H+ (R02670, EC 1.11.1.21). Catalysed by catalase-peroxidase: katG (DV733_14175).
  Indole-3-acetaldehyde => Indole-3-acetate. Indole-3-acetaldehyde + NAD+ + H2O <=> Indole-3-acetate + NADH + H+ (R02678, EC 1.2.1.3). Catalysed by aldehyde dehydrogenase (NAD+): DV733_03860.
  2-Oxoadipate => Glutaryl-CoA. 2-Oxoadipate + CoA + NAD+ <=> Glutaryl-CoA + CO2 + NADH + H+ (R01933, EC 1.2.1.-). Catalysed by dihydrolipoyl dehydrogenase: lpdA (DV733_08515), lpdA (DV733_05575).
  Glutaryl-CoA => Crotonoyl-CoA. Glutaryl-CoA + Electron-transferring flavoprotein <=> Crotonoyl-CoA + Reduced electron-transferring flavoprotein + CO2 (R02488, EC 1.3.8.6). Catalysed by glutaryl-CoA dehydrogenase: DV733_05715.
  Acetoacetyl-CoA => Acetyl-CoA. 2 Acetyl-CoA <=> CoA + Acetoacetyl-CoA (R00238, EC 2.3.1.9). Catalysed by acetyl-CoA C-acetyltransferase: DV733_16910, DV733_01410.
  5-Hydroxyindoleacetaldehyde => 5-Hydroxyindoleacetate. 5-Hydroxyindoleacetaldehyde + NAD+ + H2O <=> 5-Hydroxyindoleacetate + H+ + NADH (R04903, EC 1.2.1.3). Catalysed by aldehyde dehydrogenase (NAD+): DV733_03860.
